Redox homeostasis > controlled reactive oxygen generation
Chara braunii, MapMan bin assignment (PLAZA 5.0)

Identifier: 10.1
Parent bin: Redox homeostasis
Child terms with annotated genes: Redox homeostasis > controlled reactive oxygen generation > NADPH-oxidase (Rboh) (1)

Redox homeostasis > controlled reactive oxygen generation > NADPH-oxidase (Rboh) (1):
CBR_g8794
